Organism: Myiagra hebetior. Proteins placed by automatic annotation (unreviewed entries).

Sub-pathway: thiamine diphosphate from thiamine
Step 1 of 1. Genes: Tpk1 (MYIHEB_R12587, A0A7K9IQ39)
  thiamine + UTP = thiamine diphosphate + UMP + H(+) [RHEA:79423]

Pathway: thiamine diphosphate biosynthesis (cofactor biosynthesis) in Myiagra hebetior.
